Prephenate biosynthesis in Halotalea alkalilenta

Class: Metabolic intermediate biosynthesis. Proteins placed by automatic annotation (unreviewed entries).

Sub-pathway: prephenate from chorismate
Step 1 of 1: chorismate mutase (EC 5.4.99.5). Genes: A5892_18275 (A0A172YKM2)
  chorismate = prephenate [RHEA:13897]
Step 1 of 1: chorismate mutase (EC 5.4.99.5); prephenate dehydratase (EC 4.2.1.51). Genes: A5892_08870 (A0A172YK25)
  chorismate = prephenate [RHEA:13897]
  prephenate + H(+) = 3-phenylpyruvate + CO2 + H2O [RHEA:21648]
